Purine metabolism in Saccharomyces eubayanus
Subsystem of ecModel_batch_curated (Yeast-Species-GEMs, ec_Saccharomyces_eubayanus_GEM), a genome-scale metabolic model of Saccharomyces eubayanus. It holds 120 reactions and 52 genes.

reaction | equation | compartment | EC | gene rule | PMID
5'-phosphoribosylformyl glycinamidine synthetase | 5'-phosphoribosyl-N-formylglycineamide + ATP + H2O + L-glutamine → 5'-phosphoribosyl-N-formylglycineamidine + ADP + H+ + L-glutamate + phosphate | cytoplasm | 6.3.5.3 | A0A0L8RK66_SACEU | -
phopshoribosylaminoimidazole synthetase | 5'-phosphoribosyl-N-formylglycineamidine + ATP → 5'-phosphoribosyl-5-aminoimidazole + ADP + 2 H+ + phosphate | cytoplasm | 6.3.3.1, 6.3.4.13 | A0A0L8RIP2_SACEU | -
phosphoribosylaminoimidazole-carboxylase (No1) | 5'-phosphoribosyl-5-aminoimidazole + ATP + CO2 + H2O + 6.9444e-06 prot_A0A0L8RB22 → ADP + H+ + phosphate + phosphoribosyl-carboxy-aminoimidazole | cytoplasm | - | A0A0L8RB22_SACEU | -
phosphoribosyl amino imidazolesuccinocarbozamide synthetase | ATP + L-aspartate + phosphoribosyl-carboxy-aminoimidazole → 5'-phosphoribosyl-4-(N-succinocarboxamide)-5-aminoimidazole + ADP + H+ + phosphate | cytoplasm | 6.3.2.6 | A0A0L8RPJ8_SACEU | -
adenylosuccinate lyase (AICAR) | 5'-phosphoribosyl-4-(N-succinocarboxamide)-5-aminoimidazole → AICAR + fumarate | cytoplasm | 4.3.2.2 | A0A0L8RFN2_SACEU | -
phosphoribosylaminoimidazolecarboxamide formyltransferase | 10-formyl-THF + AICAR → phosphoribosyl-formamido-carboxamide + THF | cytoplasm | 2.1.2.3, 3.5.4.10 | A0A0L8RE81_SACEU or A0A0L8RE81_SACEU | -
inosine monophosphate cyclohydrolase | phosphoribosyl-formamido-carboxamide → H2O + IMP | cytoplasm | 2.1.2.3, 3.5.4.10 | A0A0L8RE81_SACEU or A0A0L8RE81_SACEU | -
inosine monophosphate cyclohydrolase (reversible) | H2O + IMP → phosphoribosyl-formamido-carboxamide | cytoplasm | 2.1.2.3, 3.5.4.10 | A0A0L8RE81_SACEU or A0A0L8RE81_SACEU | -
phosphoribosylaminoimidazolecarboxamide formyltransferase (reversible) | phosphoribosyl-formamido-carboxamide + THF → 10-formyl-THF + AICAR | cytoplasm | 2.1.2.3, 3.5.4.10 | A0A0L8RE81_SACEU or A0A0L8RE81_SACEU | -
5'-nucleotidase (IMP) (No1) | H2O + IMP + 3.3347e-07 prot_A0A0L8RB73 → inosine + phosphate | cytoplasm | - | A0A0L8RB73_SACEU | -
inosine phosphorylase (No1) | inosine + phosphate + 2.3343e-06 prot_A0A0L8REN9 → alpha-D-ribose 1-phosphate(2-) + hypoxanthine | cytoplasm | - | A0A0L8REN9_SACEU | -
phosphopentomutase | alpha-D-ribose 1-phosphate(2-) → ribose-5-phosphate | cytoplasm | 5.4.2.2, 5.4.2.7 | A0A0L8RFI3_SACEU or A0A0L8RDC4_SACEU or A0A0L8RDY8_SACEU | -
phosphoribosylpyrophosphate synthetase | ATP + ribose-5-phosphate → AMP + H+ + PRPP | cytoplasm | 2.7.6.1 | (A0A0L8RMU7_SACEU and A0A0L8RHU8_SACEU) or (A0A0L8RMU7_SACEU and A0A0L8RHU8_SACEU) or (A0A0L8RFG0_SACEU and A0A0L8RMU7_SACEU) or (A0A0L8RFG0_SACEU and A0A0L8RMU7_SACEU) or (A0A0L8RFG0_SACEU and A0A0L8RAQ2_SACEU) | -
adenine phosphoribosyltransferase | adenine + PRPP → AMP + diphosphate | cytoplasm | 2.4.2.7 | A0A0L8RP99_SACEU or A0A0L8RDP5_SACEU | -
phosphoribosylpyrophosphate amidotransferase | H2O + L-glutamine + PRPP → 5-phosphoribosylamine + diphosphate + L-glutamate | cytoplasm | 2.4.2.14 | A0A0L8RDX6_SACEU | -
phosphoribosylglycinamidine synthetase | 5-phosphoribosylamine + ATP + L-glycine → 5-phospho-ribosyl-glycineamide + ADP + H+ + phosphate | cytoplasm | 6.3.3.1, 6.3.4.13 | A0A0L8RIP2_SACEU | -
phosphopentomutase (reversible) | ribose-5-phosphate → alpha-D-ribose 1-phosphate(2-) | cytoplasm | 5.4.2.2, 5.4.2.7 | A0A0L8RFI3_SACEU or A0A0L8RDC4_SACEU or A0A0L8RDY8_SACEU | -
guanosine phosphorylase (reversible) (No1) | alpha-D-ribose 1-phosphate(2-) + guanine + 1.7581e-06 prot_A0A0L8REN9 → guanosine + phosphate | cytoplasm | - | A0A0L8REN9_SACEU | -
guanosine phosphorylase (No1) | guanosine + phosphate + 4.7081e-06 prot_A0A0L8REN9 → alpha-D-ribose 1-phosphate(2-) + guanine | cytoplasm | - | A0A0L8REN9_SACEU | -
inosine phosphorylase (reversible) (No1) | alpha-D-ribose 1-phosphate(2-) + hypoxanthine + 2.1872e-06 prot_A0A0L8REN9 → inosine + phosphate | cytoplasm | - | A0A0L8REN9_SACEU | -
guanine deaminase (No1) | guanine + H+ + H2O + 4.2801e-07 prot_A0A0L8RKZ4 → 9H-xanthine + ammonium | cytoplasm | - | A0A0L8RKZ4_SACEU | -
adenylosuccinate synthase (No1) | GTP + IMP + L-aspartate + 5.0505e-05 prot_A0A0L8RC46 → adenylo-succinate + GDP + 2 H+ + phosphate | cytoplasm | - | A0A0L8RC46_SACEU | -
adenylosuccinate lyase | adenylo-succinate → AMP + fumarate | cytoplasm | 4.3.2.2 | A0A0L8RFN2_SACEU | -
adenylosuccinate lyase (reversible) | AMP + fumarate → adenylo-succinate | cytoplasm | 4.3.2.2 | A0A0L8RFN2_SACEU | -
IMP dehydrogenase (No1) | H2O + IMP + NAD + 0.0092593 prot_A0A0L8RFC8 → H+ + NADH + xanthosine-5-phosphate | cytoplasm | - | A0A0L8RFC8_SACEU | -
GMP synthase | ATP + H2O + L-glutamine + xanthosine-5-phosphate → AMP + diphosphate + GMP + 2 H+ + L-glutamate | cytoplasm | 6.3.5.2 | A0A0L8RDV0_SACEU | -
guanylate kinase | ATP + GMP → ADP + GDP | cytoplasm | 2.7.4.8 | A0A0L8RQ33_SACEU | -
guanylate kinase (GMP:dATP) | dATP + GMP → dADP + GDP | cytoplasm | 2.7.4.8 | A0A0L8RQ33_SACEU | -
guanylate kinase (GMP:dATP) (reversible) | dADP + GDP → dATP + GMP | cytoplasm | 2.7.4.8 | A0A0L8RQ33_SACEU | -
nucleoside diphosphate kinase (No1) | ATP + dADP + 1.3323e-07 prot_A0A0L8RFN4 → ADP + dATP | cytoplasm | - | A0A0L8RFN4_SACEU | -
adenosine kinase | adenosine + ATP → ADP + AMP + H+ | cytoplasm | 2.7.1.20 | A0A0L8RHP5_SACEU | -
adenosine monophosphate deaminase | AMP + H+ + H2O → ammonium + IMP | cytoplasm | 3.5.4.6 | A0A0L8RCY2_SACEU | -
adenylate cyclase | ATP → 3',5'-cyclic AMP + diphosphate | cytoplasm | 4.6.1.1 | A0A0L8RGN3_SACEU | -
3',5'-cyclic-nucleotide phosphodiesterase (arm) | 3',5'-cyclic AMP + H2O → pmet_r_0033 | cytoplasm | - | A0A0L8RIL6_SACEU or A0A0L8RBT0_SACEU | -
3',5'-cyclic-nucleotide phosphodiesterase (No1) | pmet_r_0033 + 1.3228e-05 prot_A0A0L8RIL6 → AMP + H+ | cytoplasm | - | A0A0L8RIL6_SACEU | -
3',5'-cyclic-nucleotide phosphodiesterase (No2) | pmet_r_0033 + 1.3228e-05 prot_A0A0L8RBT0 → AMP + H+ | cytoplasm | - | A0A0L8RBT0_SACEU | -
ATP adenylyltransferase | ADP + ATP + H+ → P(1),P(4)-bis(5'-adenosyl) tetraphosphate + phosphate | cytoplasm | 2.7.7.5, 2.7.7.53 | A0A0L8RPU1_SACEU or A0A0L8RMU4_SACEU | -
Ap4A hydrolase | H2O + P(1),P(4)-bis(5'-adenosyl) tetraphosphate → 2 ADP + 2 H+ | cytoplasm | 3.6.1.29 | A0A0L8RNZ3_SACEU | -
ATP adenylyltransferase | ADP + GTP + H+ → P1-(5'-adenosyl),P4-(5'-guanosyl) tetraphosphate + phosphate | cytoplasm | 2.7.7.5, 2.7.7.53 | A0A0L8RPU1_SACEU or A0A0L8RMU4_SACEU | -
ATP adenylyltransferase | GDP + GTP + H+ → P(1),P(4)-bis(5'-guanosyl) tetraphosphate + phosphate | cytoplasm | 2.7.7.5, 2.7.7.53 | A0A0L8RPU1_SACEU or A0A0L8RMU4_SACEU | -
ATPase, cytosolic | ATP [cytoplasm] + H2O [cytoplasm] → ADP [cytoplasm] + H+ [extracellular] + phosphate [cytoplasm] | several | 3.6.1.5, 3.6.3.6 | A0A0L8RKD7_SACEU | -
nucleoside diphosphatase | ADP + H2O → AMP + H+ + phosphate | cytoplasm | 3.6.1.5 | A0A0L8RKD7_SACEU | -
nucleoside diphosphatase | GDP + H2O → GMP + H+ + phosphate | cytoplasm | 3.6.1.5 | A0A0L8RKD7_SACEU | -
nucleoside diphosphatase | H2O + UDP → H+ + phosphate + UMP | cytoplasm | 3.6.1.5 | A0A0L8RKD7_SACEU | -
nucleoside triphosphatase | GTP + H2O → GDP + H+ + phosphate | cytoplasm | 3.6.1.5 | A0A0L8RFU6_SACEU or A0A0L8RKD7_SACEU or A0A0L8RP96_SACEU or A0A0L8RE54_SACEU | -
sulfate adenylyltransferase (ADP) | ADP + H+ + sulphate → 5'-adenylyl sulfate + phosphate | cytoplasm | 2.7.7.5, 2.7.7.53 | A0A0L8RPU1_SACEU or A0A0L8RMU4_SACEU | -
adenylyl-sulfate kinase (No1) | 5'-adenylyl sulfate + ATP + 6.3131e-05 prot_A0A0L8RFU0 → 3'-phospho-5'-adenylyl sulfate + ADP + H+ | cytoplasm | - | A0A0L8RFU0_SACEU | -
Ap4A hydrolase (reversible) | 2 ADP + 2 H+ → H2O + P(1),P(4)-bis(5'-adenosyl) tetraphosphate | cytoplasm | 3.6.1.29 | A0A0L8RNZ3_SACEU | -
3',5'-cyclic-nucleotide phosphodiesterase (No1) | 3',5'-cyclic dAMP + H2O + 1.3228e-05 prot_A0A0L8RBT0 → dAMP + H+ | cytoplasm | - | A0A0L8RBT0_SACEU | -
3',5'-cyclic-nucleotide phosphodiesterase (No1) | 3',5'-cyclic IMP + H2O + 1.3228e-05 prot_A0A0L8RBT0 → H+ + IMP | cytoplasm | - | A0A0L8RBT0_SACEU | -
3',5'-cyclic-nucleotide phosphodiesterase (No1) | 3',5'-cyclic GMP + H2O + 1.3228e-05 prot_A0A0L8RBT0 → GMP + H+ | cytoplasm | - | A0A0L8RBT0_SACEU | -
3',5'-cyclic-nucleotide phosphodiesterase (No1) | 3',5'-cyclic CMP + H2O + 1.3228e-05 prot_A0A0L8RBT0 → CMP + H+ | cytoplasm | - | A0A0L8RBT0_SACEU | -
adenine deaminase (No1) | adenine + H+ + H2O + 5.0505e-05 prot_A0A0L8RCB6 → ammonium + hypoxanthine | cytoplasm | - | A0A0L8RCB6_SACEU | -
adenosine deaminase (No1) | adenosine + H+ + H2O + 5.0505e-05 prot_A0A0L8RCB6 → ammonium + inosine | cytoplasm | - | A0A0L8RCB6_SACEU | -
adenylate kinase (arm) | AMP + ATP → pmet_r_0148 | cytoplasm | - | A0A0L8RLA9_SACEU or A0A0L8RNL6_SACEU | -
adenylate kinase (No1) | pmet_r_0148 + 5.5556e-06 prot_A0A0L8RLA9 → 2 ADP | cytoplasm | - | A0A0L8RLA9_SACEU | -
adenylate kinase (No2) | pmet_r_0148 + 5.5556e-06 prot_A0A0L8RNL6 → 2 ADP | cytoplasm | - | A0A0L8RNL6_SACEU | -
deoxyadenosine deaminase (No1) | 2'-deoxyadenosine + H+ + H2O + 5.0505e-05 prot_A0A0L8RCB6 → 2'-deoxyinosine + ammonium | cytoplasm | - | A0A0L8RCB6_SACEU | -
nucleoside diphosphate kinase (No1) | ATP + dTDP + 2.0886e-05 prot_A0A0L8RFN4 → ADP + dTTP | cytoplasm | - | A0A0L8RFN4_SACEU | -
nucleoside diphosphate kinase (No1) | ATP + GDP + 1.3323e-07 prot_A0A0L8RFN4 → ADP + GTP | cytoplasm | - | A0A0L8RFN4_SACEU | -
nucleoside-diphosphate kinase (ATP:UDP) (No1) | ATP + UDP + 1.3323e-07 prot_A0A0L8RFN4 → ADP + UTP | cytoplasm | - | A0A0L8RFN4_SACEU | -
nucleoside triphosphatase | H2O + UTP → H+ + phosphate + UDP | cytoplasm | 3.6.1.5 | A0A0L8RKD7_SACEU | -
purine-nucleoside phosphorylase (No1) | nicotinamide ribose + phosphate + 4.9603e-06 prot_A0A0L8REU9 + 4.9603e-06 prot_A0A0L8REN9 + 4.9603e-06 prot_A0A0L8RPK1 → alpha-D-ribose 1-phosphate(2-) + H+ + nicotinamide | cytoplasm | - | A0A0L8RPK1_SACEU and A0A0L8REU9_SACEU and A0A0L8REN9_SACEU | -
pyruvate kinase (arm) | ADP + H+ + phosphoenolpyruvate → pmet_r_0962 | cytoplasm | - | A0A0L8RPI4_SACEU or A0A0L8RBL2_SACEU | -
pyruvate kinase (No1) | pmet_r_0962 + 1.1973e-06 prot_A0A0L8RPI4 → ATP + pyruvate | cytoplasm | - | A0A0L8RPI4_SACEU | -
pyruvate kinase (No2) | pmet_r_0962 + 1.1973e-06 prot_A0A0L8RBL2 → ATP + pyruvate | cytoplasm | - | A0A0L8RBL2_SACEU | -
ribonucleotide reductase (arm) | ADP + TRX1 → pmet_r_0974 | cytoplasm | - | A0A0L8RKP0_SACEU or A0A0L8RK19_SACEU or A0A0L8RHA0_SACEU or A0A0L8RI34_SACEU | -
ribonucleotide reductase (No1) | pmet_r_0974 + 0.00095785 prot_A0A0L8RKP0 → dADP + H2O + TRX1 disulphide | cytoplasm | - | A0A0L8RKP0_SACEU | -
ribonucleotide reductase (No2) | pmet_r_0974 + 0.00095785 prot_A0A0L8RK19 → dADP + H2O + TRX1 disulphide | cytoplasm | - | A0A0L8RK19_SACEU | -
ribonucleotide reductase (No3) | pmet_r_0974 + 0.00095785 prot_A0A0L8RHA0 → dADP + H2O + TRX1 disulphide | cytoplasm | - | A0A0L8RHA0_SACEU | -
ribonucleotide reductase (No4) | pmet_r_0974 + 0.00095785 prot_A0A0L8RI34 → dADP + H2O + TRX1 disulphide | cytoplasm | - | A0A0L8RI34_SACEU | -
ribonucleotide reductase (arm) | ADP + TRX1 → pmet_r_0975 | nucleus | - | A0A0L8RKP0_SACEU or A0A0L8RK19_SACEU or A0A0L8RHA0_SACEU or A0A0L8RI34_SACEU | -
ribonucleotide reductase (No1) | 0.00095785 prot_A0A0L8RKP0 [cytoplasm] + pmet_r_0975 [nucleus] → dADP [nucleus] + H2O [nucleus] + TRX1 disulphide [nucleus] | several | - | A0A0L8RKP0_SACEU | -
ribonucleotide reductase (No2) | 0.00095785 prot_A0A0L8RK19 [cytoplasm] + pmet_r_0975 [nucleus] → dADP [nucleus] + H2O [nucleus] + TRX1 disulphide [nucleus] | several | - | A0A0L8RK19_SACEU | -
ribonucleotide reductase (No3) | 0.00095785 prot_A0A0L8RHA0 [cytoplasm] + pmet_r_0975 [nucleus] → dADP [nucleus] + H2O [nucleus] + TRX1 disulphide [nucleus] | several | - | A0A0L8RHA0_SACEU | -
ribonucleotide reductase (No4) | 0.00095785 prot_A0A0L8RI34 [cytoplasm] + pmet_r_0975 [nucleus] → dADP [nucleus] + H2O [nucleus] + TRX1 disulphide [nucleus] | several | - | A0A0L8RI34_SACEU | -
ribonucleotide reductase (arm) | CDP + TRX1 → pmet_r_0977 | nucleus | - | A0A0L8RKP0_SACEU or A0A0L8RK19_SACEU or A0A0L8RHA0_SACEU or A0A0L8RI34_SACEU | -
ribonucleotide reductase (No1) | 0.00095785 prot_A0A0L8RKP0 [cytoplasm] + pmet_r_0977 [nucleus] → dCDP [nucleus] + H2O [nucleus] + TRX1 disulphide [nucleus] | several | - | A0A0L8RKP0_SACEU | -
ribonucleotide reductase (No2) | 0.00095785 prot_A0A0L8RK19 [cytoplasm] + pmet_r_0977 [nucleus] → dCDP [nucleus] + H2O [nucleus] + TRX1 disulphide [nucleus] | several | - | A0A0L8RK19_SACEU | -
ribonucleotide reductase (No3) | 0.00095785 prot_A0A0L8RHA0 [cytoplasm] + pmet_r_0977 [nucleus] → dCDP [nucleus] + H2O [nucleus] + TRX1 disulphide [nucleus] | several | - | A0A0L8RHA0_SACEU | -
ribonucleotide reductase (No4) | 0.00095785 prot_A0A0L8RI34 [cytoplasm] + pmet_r_0977 [nucleus] → dCDP [nucleus] + H2O [nucleus] + TRX1 disulphide [nucleus] | several | - | A0A0L8RI34_SACEU | -
ribonucleotide reductase (arm) | GDP + TRX1 → pmet_r_0978 | cytoplasm | - | A0A0L8RKP0_SACEU or A0A0L8RK19_SACEU or A0A0L8RHA0_SACEU or A0A0L8RI34_SACEU | -
ribonucleotide reductase (No1) | 0.00095785 prot_A0A0L8RKP0 + pmet_r_0978 → dGDP + H2O + TRX1 disulphide | cytoplasm | - | A0A0L8RKP0_SACEU | -
deoxyguanylate kinase (dGMP:ATP) (reversible) | ADP + dGDP → ATP + dGMP | cytoplasm | 2.7.4.8 | A0A0L8RQ33_SACEU | -
deoxyguanylate kinase (dGMP:ATP) | ATP + dGMP → ADP + dGDP | cytoplasm | 2.7.4.8 | A0A0L8RQ33_SACEU | -
nucleoside diphosphate kinase (No1) | ATP + dGDP + 1.3323e-07 prot_A0A0L8RFN4 → ADP + dGTP | cytoplasm | - | A0A0L8RFN4_SACEU | -
ribonucleotide reductase (No2) | 0.00095785 prot_A0A0L8RK19 + pmet_r_0978 → dGDP + H2O + TRX1 disulphide | cytoplasm | - | A0A0L8RK19_SACEU | -
ribonucleotide reductase (No3) | 0.00095785 prot_A0A0L8RHA0 + pmet_r_0978 → dGDP + H2O + TRX1 disulphide | cytoplasm | - | A0A0L8RHA0_SACEU | -
ribonucleotide reductase (No4) | 0.00095785 prot_A0A0L8RI34 + pmet_r_0978 → dGDP + H2O + TRX1 disulphide | cytoplasm | - | A0A0L8RI34_SACEU | -
ribonucleotide reductase (arm) | GDP + TRX1 → pmet_r_0979 | nucleus | - | A0A0L8RKP0_SACEU or A0A0L8RK19_SACEU or A0A0L8RHA0_SACEU or A0A0L8RI34_SACEU | -
ribonucleotide reductase (No1) | 0.00095785 prot_A0A0L8RKP0 [cytoplasm] + pmet_r_0979 [nucleus] → dGDP [nucleus] + H2O [nucleus] + TRX1 disulphide [nucleus] | several | - | A0A0L8RKP0_SACEU | -
ribonucleotide reductase (No2) | 0.00095785 prot_A0A0L8RK19 [cytoplasm] + pmet_r_0979 [nucleus] → dGDP [nucleus] + H2O [nucleus] + TRX1 disulphide [nucleus] | several | - | A0A0L8RK19_SACEU | -
ribonucleotide reductase (No3) | 0.00095785 prot_A0A0L8RHA0 [cytoplasm] + pmet_r_0979 [nucleus] → dGDP [nucleus] + H2O [nucleus] + TRX1 disulphide [nucleus] | several | - | A0A0L8RHA0_SACEU | -
ribonucleotide reductase (No4) | 0.00095785 prot_A0A0L8RI34 [cytoplasm] + pmet_r_0979 [nucleus] → dGDP [nucleus] + H2O [nucleus] + TRX1 disulphide [nucleus] | several | - | A0A0L8RI34_SACEU | -
sulfate adenylyltransferase (No1) | ATP + H+ + sulphate + 0.00018643 prot_A0A0L8RGN5 → 5'-adenylyl sulfate + diphosphate | cytoplasm | - | A0A0L8RGN5_SACEU | -
allantoate amidinohydrolase | allantoate + H2O → urea + ureidoglycolic acid | cytoplasm | 3.5.3.4 | A0A0L8RIA2_SACEU | -
allantoate amidinohydrolase (reversible) | urea + ureidoglycolic acid → allantoate + H2O | cytoplasm | 3.5.3.4 | A0A0L8RIA2_SACEU | -
allantoinase, reaction (reversible) | allantoate + H+ → allantoin + H2O | cytoplasm | 3.5.2.5 | A0A0L8RHI8_SACEU | -
allantoinase, reaction | allantoin + H2O → allantoate + H+ | cytoplasm | 3.5.2.5 | A0A0L8RHI8_SACEU | -
ureidoglycolate hydrolase | 2 H+ + H2O + ureidoglycolic acid → 2 ammonium + CO2 + glyoxylate | cytoplasm | 4.3.2.3 | A0A0L8RHE6_SACEU | -
nucleoside diphosphatase | CDP + H2O → CMP + H+ + phosphate | cytoplasm | 3.6.1.5 | A0A0L8RKD7_SACEU | -
nucleoside diphosphatase | H2O + IDP → H+ + IMP + phosphate | cytoplasm | 3.6.1.5 | A0A0L8RKD7_SACEU | -
nucleoside triphosphatase | CTP + H2O → CDP + H+ + phosphate | cytoplasm | 3.6.1.5 | A0A0L8RKD7_SACEU | -
nucleoside diphosphate kinase (No1) | ATP + CDP + 1.3323e-07 prot_A0A0L8RFN4 → ADP + CTP | cytoplasm | - | A0A0L8RFN4_SACEU | -
ribonucleotide reductase (arm) | CDP + TRX1 → pmet_r_0976 | cytoplasm | - | A0A0L8RKP0_SACEU or A0A0L8RK19_SACEU or A0A0L8RHA0_SACEU or A0A0L8RI34_SACEU | -
ribonucleotide reductase (No1) | 0.00095785 prot_A0A0L8RKP0 + pmet_r_0976 → dCDP + H2O + TRX1 disulphide | cytoplasm | - | A0A0L8RKP0_SACEU | -
nucleoside diphosphate kinase (No1) | ATP + dCDP + 1.3323e-07 prot_A0A0L8RFN4 → ADP + dCTP | cytoplasm | - | A0A0L8RFN4_SACEU | -
ribonucleotide reductase (No2) | 0.00095785 prot_A0A0L8RK19 + pmet_r_0976 → dCDP + H2O + TRX1 disulphide | cytoplasm | - | A0A0L8RK19_SACEU | -
ribonucleotide reductase (No3) | 0.00095785 prot_A0A0L8RHA0 + pmet_r_0976 → dCDP + H2O + TRX1 disulphide | cytoplasm | - | A0A0L8RHA0_SACEU | -
ribonucleotide reductase (No4) | 0.00095785 prot_A0A0L8RI34 + pmet_r_0976 → dCDP + H2O + TRX1 disulphide | cytoplasm | - | A0A0L8RI34_SACEU | -
nucleoside triphosphatase | H2O + ITP → H+ + IDP + phosphate | cytoplasm | 3.6.1.5 | A0A0L8RKD7_SACEU | -
nucleoside diphosphate kinase (No1) | ATP + IDP + 1.3323e-07 prot_A0A0L8RFN4 → ADP + ITP | cytoplasm | - | A0A0L8RFN4_SACEU | -
phosphoglucomutase | D-glucose 6-phosphate → D-glucose 1-phosphate | cytoplasm | 5.4.2.2 | A0A0L8RFI3_SACEU or A0A0L8RDC4_SACEU | -
phosphoglucomutase (reversible) | D-glucose 1-phosphate → D-glucose 6-phosphate | cytoplasm | 5.4.2.2 | A0A0L8RFI3_SACEU or A0A0L8RDC4_SACEU | -
nucleoside diphosphate kinase (No1) | ATP + dIDP + 1.3323e-07 prot_A0A0L8RFN4 → ADP + dITP | cytoplasm | - | A0A0L8RFN4_SACEU | -
nucleoside diphosphate kinase (reversible) (No1) | ADP + dITP + 2.0886e-05 prot_A0A0L8RFN4 → ATP + dIDP | cytoplasm | - | A0A0L8RFN4_SACEU | -
nucleoside diphosphate kinase (No1) | ATP + dUDP + 1.3323e-07 prot_A0A0L8RFN4 → ADP + dUTP | cytoplasm | - | A0A0L8RFN4_SACEU | -
nucleoside diphosphate kinase (reversible) (No1) | ADP + dUTP + 2.0886e-05 prot_A0A0L8RFN4 → ATP + dUDP | cytoplasm | - | A0A0L8RFN4_SACEU | -
guanosine phosphorylase (No1) | guanosine [mitochondrion] + phosphate [mitochondrion] + 4.7081e-06 prot_A0A0L8REN9 [cytoplasm] → alpha-D-ribose 1-phosphate(2-) [mitochondrion] + guanine [mitochondrion] | several | - | A0A0L8REN9_SACEU | -
guanosine phosphorylase (reversible) (No1) | alpha-D-ribose 1-phosphate(2-) [mitochondrion] + guanine [mitochondrion] + 1.7581e-06 prot_A0A0L8REN9 [cytoplasm] → guanosine [mitochondrion] + phosphate [mitochondrion] | several | - | A0A0L8REN9_SACEU | -

Genes: A0A0L8RK66_SACEU, A0A0L8RP99_SACEU, A0A0L8RDP5_SACEU, A0A0L8RHP5_SACEU, A0A0L8RCY2_SACEU, A0A0L8RGN3_SACEU, A0A0L8RFN2_SACEU, A0A0L8RIA2_SACEU, A0A0L8RHI8_SACEU, A0A0L8RNZ3_SACEU, A0A0L8RPU1_SACEU, A0A0L8RMU4_SACEU, A0A0L8RKD7_SACEU, A0A0L8RQ33_SACEU, A0A0L8RDV0_SACEU, A0A0L8RE81_SACEU, A0A0L8RFU6_SACEU, A0A0L8RP96_SACEU, A0A0L8RE54_SACEU, A0A0L8RIP2_SACEU, A0A0L8RFI3_SACEU, A0A0L8RDC4_SACEU, A0A0L8RDY8_SACEU, A0A0L8RPJ8_SACEU, A0A0L8RDX6_SACEU, A0A0L8RMU7_SACEU, A0A0L8RHU8_SACEU, A0A0L8RFG0_SACEU, A0A0L8RAQ2_SACEU, A0A0L8RHE6_SACEU, A0A0L8RIL6_SACEU, A0A0L8RBT0_SACEU, A0A0L8RB73_SACEU, A0A0L8RCB6_SACEU, A0A0L8RLA9_SACEU, A0A0L8RNL6_SACEU, A0A0L8RC46_SACEU, A0A0L8RFU0_SACEU, A0A0L8RKZ4_SACEU, A0A0L8RFC8_SACEU, A0A0L8RFN4_SACEU, A0A0L8RB22_SACEU, A0A0L8RPK1_SACEU, A0A0L8REU9_SACEU, A0A0L8REN9_SACEU, A0A0L8RPI4_SACEU, A0A0L8RBL2_SACEU, A0A0L8RKP0_SACEU, A0A0L8RK19_SACEU, A0A0L8RHA0_SACEU, A0A0L8RI34_SACEU, A0A0L8RGN5_SACEU